Organism: Planococcus glaciei. Proteins placed by automatic annotation (unreviewed entries).

Member: acyl phosphate:glycerol-3-phosphate acyltransferase (EC 2.3.1.275). Genes: plsY (HF394_03690, A0A7H8Q730), plsY (HF394_03385, A0A7H8Q774), plsY (HF394_15780, A0A7H8QD87)
  an acyl phosphate + sn-glycerol 3-phosphate = a 1-acyl-sn-glycero-3-phosphate + phosphate [RHEA:34075]
Member: phosphate acyltransferase (EC 2.3.1.274). Genes: plsX (HF394_00295, A0A1G8AQI9)
  a fatty acyl-[ACP] + phosphate = an acyl phosphate + holo-[ACP] [RHEA:42292]

Pathway: phospholipid metabolism (lipid metabolism) in Planococcus glaciei.
